L-proline biosynthesis in Shewanella violacea DSS12

Class: Amino-acid biosynthesis. Proteins placed by automatic annotation (unreviewed entries).

Sub-pathway: L-glutamate 5-semialdehyde from L-glutamate
Step 1 of 2: glutamate 5-kinase (EC 2.7.2.11). Genes: proB (SVI_3320, D4ZB96)
  L-glutamate + ATP = L-glutamyl 5-phosphate + ADP [RHEA:14877]
Step 2 of 2: glutamate-5-semialdehyde dehydrogenase (EC 1.2.1.41). Genes: proA (SVI_3319, D4ZB95)
  L-glutamate 5-semialdehyde + phosphate + NADP(+) = L-glutamyl 5-phosphate + NADPH + H(+) [RHEA:19541]

Sub-pathway: L-proline from L-glutamate 5-semialdehyde
Step 1 of 1: pyrroline-5-carboxylate reductase (EC 1.5.1.2). Genes: proC (SVI_1042, D4ZH64)
  L-proline + NAD(+) = (S)-1-pyrroline-5-carboxylate + NADH + 2 H(+) [RHEA:14105]
  L-proline + NADP(+) = (S)-1-pyrroline-5-carboxylate + NADPH + 2 H(+) [RHEA:14109]
